Glycerol degradation via glycerol kinase pathway in Oceanidesulfovibrio indonesiensis

Class: Polyol metabolism. Proteins placed by automatic annotation (unreviewed entries).

Sub-pathway: sn-glycerol 3-phosphate from glycerol
Step 1 of 1: glycerol kinase (EC 2.7.1.30). Genes: glpK (DPQ33_02430, A0A7M3MIM5)
  glycerol + ATP = sn-glycerol 3-phosphate + ADP + H(+) [RHEA:21644]
